Amino acids and related molecules in Gluconobacter morbifer G707
Subsystem of EMBL GEMs Gluconobacter morbifer G707, a genome-scale metabolic model of Gluconobacter morbifer G707. It holds 5 reactions and 6 genes.
The model file names no subsystems; reactions are grouped by the subsystem or pathway that their identifiers have in BiGG, VMH, KEGG or MetaCyc, so a group may be only a fragment of its pathway.

1. Acetylornithine deacetylase, EC 3.5.1.14, 3.5.1.16
   N2-Acetyl-L-ornithine + H2O -> Acetate + L Ornithine  (cytosol)
   Genes: WP_008851064.1

2. Ornithine carbamoyltransferase, EC 2.1.3.3
   Carbamoyl phosphate + L Ornithine <-> L-Citrulline + H+ + Phosphate  (cytosol)
   Genes: WP_008852791.1

3. Arginase, EC 3.5.3.1
   L-Arginine + H2O -> Urea + L Ornithine  (cytosol)
   Genes: WP_008852598.1

4. Imidazoleglycerol phosphate dehydratase, EC 4.2.1.19
   D-erythro-1-(Imidazol-4-yl)glycerol 3-phosphate + H+ -> H2O + 3-(Imidazol-4-yl)-2-oxopropyl phosphate  (cytosol)
   Genes: WP_008852517.1

5. Histidinol phosphate transaminase, EC 2.6.1.9
   L-Glutamate + 3-(Imidazol-4-yl)-2-oxopropyl phosphate -> 2-Oxoglutarate + H+ + L-Histidinol phosphate  (cytosol)
   Genes: WP_008851060.1 or WP_008852519.1

Genes: WP_008851064.1, WP_008852598.1, WP_008851060.1, WP_008852519.1, WP_008852517.1, WP_008852791.1